Organism: Sphaerospermopsis reniformis. Proteins placed by automatic annotation (unreviewed entries).

Member: magnesium chelatase (EC 6.6.1.1). Genes: SR1949_38350 (A0A480A4G5), SR1949_50090 (A0A480A9E2)
  protoporphyrin IX + Mg(2+) + ATP + H2O = Mg-protoporphyrin IX + ADP + phosphate + 3 H(+) [RHEA:13961]
Other members. Genes: SR1949_23510 (A0A480A0K6)

Pathway: chlorophyll biosynthesis (porphyrin-containing compound metabolism) in Sphaerospermopsis reniformis.
